EMBL GEMs Paraburkholderia caryophylli Ballard 720: Glycerophospholipid metabolism (part 2 of 2)
Organism: Paraburkholderia caryophylli Ballard 720
167 reactions and 31 genes.
The model file names no subsystems; reactions are grouped by the subsystem or pathway that their identifiers have in BiGG, VMH, KEGG or MetaCyc, so a group may be only a fragment of its pathway.

86. Acyl-(acyl carrier protein):phosphate acyltransferase (C18:1) (ACPPAT181)
   H+ + Cis-octadec-11-enoyl-[acyl-carrier protein] (n-C18:1) + Phosphate -> Acyl carrier protein + Octadecanoyl-phosphate (n-C18:1)  (cytosol)
   Genes: plsX [WP_085226621_1] or (acpP [WP_004197638_1] and plsX [WP_085226621_1])

87. Acyl-phosphate:glycerol-3-phosphate acyltransferase (C18:1) (APG3PAT181)
   Glycerol 3-phosphate + Octadecanoyl-phosphate (n-C18:1) -> 1-octadec-11-enoyl-sn-glycerol 3-phosphate + H+ + Phosphate  (cytosol)
   Genes: plsY [WP_085230360_1]

88. 1-octadec-7-enoyl-sn-glycerol 3-phosphate O-acyltransferase (n-C18:1) (AGPAT181), EC 2.3.1.51
   1-octadec-11-enoyl-sn-glycerol 3-phosphate + Cis-octadec-11-enoyl-[acyl-carrier protein] (n-C18:1) -> Acyl carrier protein + 1,2-dioctadec-11-enoyl-sn-glycerol 3-phosphate  (cytosol)
   Genes: U0034_RS05610 [WP_085223567_1] or U0034_RS05060 [WP_085223751_1] or U0034_RS12665 [WP_085227950_1]

89. CDP-diacylglycerol synthetase (n-C18:1) (DASYN181), EC 2.7.7.41
   CTP + H+ + 1,2-dioctadec-11-enoyl-sn-glycerol 3-phosphate -> CDP-1,2-dioctadec-11-enoylglycerol + Diphosphate  (cytosol)
   Genes: U0034_RS01740 [WP_085226089_1]

90. CDP-Diacylglycerol pyrophostatase (n-C18:1) (CDAPPA181), EC 3.6.1.26
   CDP-1,2-dioctadec-11-enoylglycerol + H2O -> CMP + 2 H+ + 1,2-dioctadec-11-enoyl-sn-glycerol 3-phosphate  (cytosol)
   Genes: U0034_RS28840 [WP_085227309_1]

91. Phosphatidate phosphatase (n-C18:1) (PAPA181)
   H2O + 1,2-dioctadec-11-enoyl-sn-glycerol 3-phosphate -> 1,2-Diacyl-sn-glycerol (dioctadec-11-enoyl, n-C18:1) + Phosphate  (cytosol)

92. Diacylglycerol kinase (n-C18:1) (DAGK181)
   1,2-Diacyl-sn-glycerol (dioctadec-11-enoyl, n-C18:1) + ATP -> ADP + H+ + 1,2-dioctadec-11-enoyl-sn-glycerol 3-phosphate  (cytosol)
   Genes: U0034_RS22955 [WP_085229629_1] or U0034_RS15335 [WP_085230109_1]

93. Phosphatidylglycerol synthase (n-C18:1) (PGSA181), EC 2.7.8.5
   CDP-1,2-dioctadec-11-enoylglycerol + Glycerol 3-phosphate -> CMP + H+ + Phosphatidylglycerophosphate (dioctadec-11-enoyl, n-C18:1)  (cytosol)
   Genes: pgsA [WP_085226663_1]

94. Phosphatidylglycerol phosphate phosphatase (n-C18:1) (PGPP181), EC 3.1.3.27
   H2O + Phosphatidylglycerophosphate (dioctadec-11-enoyl, n-C18:1) -> Phosphatidylglycerol (dioctadec-11-enoyl, n-C18:1) + Phosphate  (cytosol)
   Genes: U0034_RS06620 [WP_085223218_1]

95. Phosphatidylserine syntase (n-C18:1) (PSSA181), EC 2.7.8.8
   CDP-1,2-dioctadec-11-enoylglycerol + L-Serine -> CMP + H+ + Phosphatidylserine (dioctadec-11-enoyl, n-C18:1)  (cytosol)
   Genes: U0034_RS22525 [WP_085224608_1] or pssA [WP_085230119_1]

96. Phosphatidylserine decarboxylase (n-C18:1) (PSD181), EC 4.1.1.65
   H+ + Phosphatidylserine (dioctadec-11-enoyl, n-C18:1) -> CO2 + Phosphatidylethanolamine (dioctadec-11-enoyl, n-C18:1)  (cytosol)
   Genes: U0034_RS23525 [WP_085229733_1] or U0034_RS15385 [WP_085230118_1]

97. Acylphosphatase (C18:1) (APH181)
   H2O + Octadecanoyl-phosphate (n-C18:1) -> 2 H+ + Octadecenoate (n-C18:1) + Phosphate  (cytosol)
   Genes: U0034_RS25545 [WP_085229341_1]

98. 2-acyl-glycerophospho-ethanolamine acyltransferase (n-C18:1) (2AGPEAT181)
   2-Acyl-sn-glycero-3-phosphoethanolamine (n-C18:1) + ATP + Octadecenoate (n-C18:1) -> AMP + Phosphatidylethanolamine (dioctadec-11-enoyl, n-C18:1) + Diphosphate  (cytosol)
   Genes: U0034_RS03815 [WP_085224171_1] or WP_085229771.1

99. 2-acyl-glycerophospho-glycerol acyltransferase (n-C18:1) (2AGPGAT181)
   2-Acyl-sn-glycero-3-phosphoglycerol (n-C18:1) + ATP + Octadecenoate (n-C18:1) -> AMP + Phosphatidylglycerol (dioctadec-11-enoyl, n-C18:1) + Diphosphate  (cytosol)
   Genes: U0034_RS03815 [WP_085224171_1] or WP_085229771.1

100. Glycerophosphodiester phosphodiesterase (Glycerophosphocholine) (GPDDA1), EC 3.1.4.46
   Sn-Glycero-3-phosphocholine + H2O -> Choline + Glycerol 3-phosphate + H+  (cytosol)
   Genes: ugpQ [WP_085228281_1] or U0034_RS09610 [WP_085229940_1] or U0034_RS00540 [WP_085230449_1]

101. Glycerol-3-phosphate dehydrogenase (NAD) (G3PD1), EC 1.1.1.94
   Glycerol 3-phosphate + NAD+ <-> Dihydroxyacetone phosphate + H+ + NADH  (cytosol)
   Genes: U0034_RS11940 [WP_085227816_1] or U0034_RS08925 [WP_085228606_1]

102. Glycerol-3-phosphate dehydrogenase (NADP) (G3PD2_1), EC 1.1.1.94
   Dihydroxyacetone phosphate + H+ + NADPH -> Glycerol 3-phosphate + NADP+  (cytosol)
   Genes: U0034_RS11940 [WP_085227816_1]

103. Glycerophosphodiester phosphodiesterase (Glycerophosphoserine) (GPDDA3), EC 3.1.4.46
   Glycerophosphoserine + H2O -> Glycerol 3-phosphate + H+ + L-Serine  (cytosol)
   Genes: ugpQ [WP_085228281_1] or U0034_RS09610 [WP_085229940_1]

104. Glycerophosphodiester phosphodiesterase (Glycerophosphoglycerol) (GPDDA4), EC 3.1.4.46
   Glycerophosphoglycerol + H2O -> Glycerol + Glycerol 3-phosphate + H+  (cytosol)
   Genes: ugpQ [WP_085228281_1] or U0034_RS09610 [WP_085229940_1]

105. Glycerophosphodiester phosphodiesterase (Glycerophosphoinositol) (GPDDA5), EC 3.1.4.44
   Sn-Glycero-3-phospho-1-inositol + H2O -> Glycerol 3-phosphate + H+ + Myo-Inositol  (cytosol)
   Genes: ugpQ [WP_085228281_1] or U0034_RS09610 [WP_085229940_1]

106. Lysophospholipase L2 (2-acylglycerophosphoethanolamine, n-C16:0) (LPLIPAL2E160), EC 3.1.1.5
   2-Acyl-sn-glycero-3-phosphoethanolamine (n-C16:0) + H2O -> Sn-Glycero-3-phosphoethanolamine + H+ + Hexadecanoate (n-C16:0)  (cytosol)
   Genes: U0034_RS16255 [WP_085226749_1]

107. Glycerophosphodiester phosphodiesterase (Glycerophosphoethanolamine) (GPDDA2), EC 3.1.4.46
   Sn-Glycero-3-phosphoethanolamine + H2O -> Ethanolamine + Glycerol 3-phosphate + H+  (cytosol)
   Genes: ugpQ [WP_085228281_1] or U0034_RS09610 [WP_085229940_1]

108. Lysophospholipase L2 (2-acylglycerophosphoethanolamine, n-C18:0) (LPLIPAL2E180), EC 3.1.1.5
   2-Acyl-sn-glycero-3-phosphoethanolamine (n-C18:0) + H2O -> Sn-Glycero-3-phosphoethanolamine + H+ + Octadecanoate (n-C18:0)  (cytosol)
   Genes: U0034_RS16255 [WP_085226749_1]

109. Phosphatidylglycerol phosphate phosphatase (periplasm, n-C14:0) (PGPP120pp), EC 3.1.3.27
   H2O + Phosphatidylglycerophosphate (didodecanoyl, n-C12:0) -> Phosphatidylglycerol (didodecanoyl, n-C12:0) + Phosphate  (periplasm)
   Genes: U0034_RS06620 [WP_085223218_1]

110. Cardiolipin synthase (periplasmic, n-C12:0) (CLPNS120pp)
   2 Phosphatidylglycerol (didodecanoyl, n-C12:0) <-> Cardiolipin (tetradodecanoyl, n-C12:0) + Glycerol  (periplasm)
   Genes: U0034_RS21285 [WP_085225032_1] or cls [WP_085226056_1] or U0034_RS15755 [WP_085227230_1] or U0034_RS12570 [WP_085227934_1]

111. Cardiolipin hydrolase (periplasm, n-C12:0) (CLPNH120pp)
   Cardiolipin (tetradodecanoyl, n-C12:0) + H2O -> H+ + 1,2-didodecanoyl-sn-glycerol 3-phosphate + Phosphatidylglycerol (didodecanoyl, n-C12:0)  (periplasm)

112. Phospholipase A2 (phosphatidate, n-C12:0) (periplasm) (PLIPA2A120pp), EC 3.1.1.4
   H2O + 1,2-didodecanoyl-sn-glycerol 3-phosphate -> 1-dodecanoyl-sn-glycerol 3-phosphate + Dodecanoate (n-C12:0) + H+  (periplasm)

113. Lysophospholipase L1 (2-acylglycerophosphotidate, n-C12:0) (periplasm) (LPLIPAL1A120pp), EC 3.1.1.5
   1-dodecanoyl-sn-glycerol 3-phosphate + H2O -> Dodecanoate (n-C12:0) + Glycerol 3-phosphate + H+  (periplasm)
   Genes: U0034_RS00705 [WP_085230491_1]

114. Phospholipase A1 (phosphatidylglycerol, n-C12:0) (periplasm) (PLIPA1G120pp)
   H2O + Phosphatidylglycerol (didodecanoyl, n-C12:0) -> 2-Acyl-sn-glycero-3-phosphoglycerol (n-C12:0) + Dodecanoate (n-C12:0) + H+  (periplasm)

115. Cardiolipin synthase (periplasmic, n-C14:1) (CLPNS141pp)
   2 Phosphatidylglycerol (ditetradec-7-enoyl, n-C14:1) <-> Cardiolipin (tetratetradec-7-enoyl, n-C14:1) + Glycerol  (periplasm)
   Genes: U0034_RS21285 [WP_085225032_1] or U0034_RS15755 [WP_085227230_1] or U0034_RS12570 [WP_085227934_1]

116. Cardiolipin hydrolase (periplasm, n-C14:1) (CLPNH141pp)
   Cardiolipin (tetratetradec-7-enoyl, n-C14:1) + H2O -> H+ + 1,2-ditetradec-7-enoyl-sn-glycerol 3-phosphate + Phosphatidylglycerol (ditetradec-7-enoyl, n-C14:1)  (periplasm)

117. Phospholipase A2 (phosphatidate, n-C14:1) (periplasm) (PLIPA2A141pp), EC 3.1.1.4
   H2O + 1,2-ditetradec-7-enoyl-sn-glycerol 3-phosphate -> 1-tetradec-7-enoyl-sn-glycerol 3-phosphate + H+ + Tetradecenoate (n-C14:1)  (periplasm)

118. Lysophospholipase L1 (2-acylglycerophosphotidate, n-C14:1) (periplasm) (LPLIPAL1A141pp), EC 3.1.1.5
   1-tetradec-7-enoyl-sn-glycerol 3-phosphate + H2O -> Glycerol 3-phosphate + H+ + Tetradecenoate (n-C14:1)  (periplasm)
   Genes: U0034_RS00705 [WP_085230491_1]

119. Phospholipase A1 (phosphatidylglycerol, n-C14:1) (periplasm) (PLIPA1G141pp)
   H2O + Phosphatidylglycerol (ditetradec-7-enoyl, n-C14:1) -> 2-Acyl-sn-glycero-3-phosphoglycerol (n-C14:1) + H+ + Tetradecenoate (n-C14:1)  (periplasm)

120. Cardiolipin synthase (periplasmic, n-C16:0) (CLPNS160pp)
   2 Phosphatidylglycerol (dihexadecanoyl, n-C16:0) <-> Cardiolipin (tetrahexadecanoyl, n-C16:0) + Glycerol  (periplasm)
   Genes: U0034_RS21285 [WP_085225032_1] or cls [WP_085226056_1] or U0034_RS15755 [WP_085227230_1] or U0034_RS12570 [WP_085227934_1]

121. Cardiolipin hydrolase (periplasm, n-C16:0) (CLPNH160pp)
   Cardiolipin (tetrahexadecanoyl, n-C16:0) + H2O -> H+ + 1,2-dihexadecanoyl-sn-glycerol 3-phosphate + Phosphatidylglycerol (dihexadecanoyl, n-C16:0)  (periplasm)

122. Phospholipase A2 (phosphatidate, n-C16:0) (periplasm) (PLIPA2A160pp), EC 3.1.1.4
   H2O + 1,2-dihexadecanoyl-sn-glycerol 3-phosphate -> 1-hexadecanoyl-sn-glycerol 3-phosphate + H+ + Hexadecanoate (n-C16:0)  (periplasm)

123. Lysophospholipase L1 (2-acylglycerophosphotidate, n-C16:0) (periplasm) (LPLIPAL1A160pp), EC 3.1.1.5
   1-hexadecanoyl-sn-glycerol 3-phosphate + H2O -> Glycerol 3-phosphate + H+ + Hexadecanoate (n-C16:0)  (periplasm)
   Genes: U0034_RS00705 [WP_085230491_1]

124. Phospholipase A1 (phosphatidylglycerol, n-C16:0) (periplasm) (PLIPA1G160pp)
   H2O + Phosphatidylglycerol (dihexadecanoyl, n-C16:0) -> 2-Acyl-sn-glycero-3-phosphoglycerol (n-C16:0) + H+ + Hexadecanoate (n-C16:0)  (periplasm)

125. Cardiolipin synthase (periplasmic, n-C16:1) (CLPNS161pp)
   2 Phosphatidylglycerol (dihexadec-9-enoyl, n-C16:1) <-> Cardiolipin (tetrahexadec-9-enoyl, n-C16:1) + Glycerol  (periplasm)
   Genes: U0034_RS21285 [WP_085225032_1] or cls [WP_085226056_1] or U0034_RS15755 [WP_085227230_1] or U0034_RS12570 [WP_085227934_1]

126. Cardiolipin hydrolase (periplasm, n-C16:1) (CLPNH161pp)
   Cardiolipin (tetrahexadec-9-enoyl, n-C16:1) + H2O -> H+ + 1,2-dihexadec-9-enoyl-sn-glycerol 3-phosphate + Phosphatidylglycerol (dihexadec-9-enoyl, n-C16:1)  (periplasm)

127. Phospholipase A2 (phosphatidate, n-C16:1) (periplasm) (PLIPA2A161pp)
   H2O + 1,2-dihexadec-9-enoyl-sn-glycerol 3-phosphate -> 1-hexadec-9-enoyl-sn-glycerol 3-phosphate + H+ + Hexadecenoate (n-C16:1)  (periplasm)

128. Lysophospholipase L1 (2-acylglycerophosphotidate, n-C16:1) (periplasm) (LPLIPAL1A161pp)
   1-hexadec-9-enoyl-sn-glycerol 3-phosphate + H2O -> Glycerol 3-phosphate + H+ + Hexadecenoate (n-C16:1)  (periplasm)
   Genes: U0034_RS00705 [WP_085230491_1]

129. Phospholipase A1 (phosphatidylglycerol, n-C16:1) (periplasm) (PLIPA1G161pp)
   H2O + Phosphatidylglycerol (dihexadec-9-enoyl, n-C16:1) -> 2-Acyl-sn-glycero-3-phosphoglycerol (n-C16:1) + H+ + Hexadecenoate (n-C16:1)  (periplasm)

130. Cardiolipin synthase (periplasmic, n-C18:0) (CLPNS180pp)
   2 Phosphatidylglycerol (dioctadecanoyl, n-C18:0) <-> Cardiolipin (tetraoctadecanoyl, n-C18:0) + Glycerol  (periplasm)
   Genes: U0034_RS21285 [WP_085225032_1] or cls [WP_085226056_1] or U0034_RS15755 [WP_085227230_1] or U0034_RS12570 [WP_085227934_1]

131. Cardiolipin hydrolase (periplasm, n-C18:0) (CLPNH180pp)
   Cardiolipin (tetraoctadecanoyl, n-C18:0) + H2O -> H+ + 1,2-dioctadecanoyl-sn-glycerol 3-phosphate + Phosphatidylglycerol (dioctadecanoyl, n-C18:0)  (periplasm)

132. Phospholipase A2 (phosphatidate, n-C18:0) (periplasm) (PLIPA2A180pp), EC 3.1.1.4
   H2O + 1,2-dioctadecanoyl-sn-glycerol 3-phosphate -> 1-octadecanoyl-sn-glycerol 3-phosphate + H+ + Octadecanoate (n-C18:0)  (periplasm)

133. Lysophospholipase L1 (2-acylglycerophosphotidate, n-C18:0) (periplasm) (LPLIPAL1A180pp), EC 3.1.1.5
   1-octadecanoyl-sn-glycerol 3-phosphate + H2O -> Glycerol 3-phosphate + H+ + Octadecanoate (n-C18:0)  (periplasm)
   Genes: U0034_RS00705 [WP_085230491_1]

134. Phospholipase A1 (phosphatidylglycerol, n-C18:0) (periplasm) (PLIPA1G180pp)
   H2O + Phosphatidylglycerol (dioctadecanoyl, n-C18:0) -> 2-Acyl-sn-glycero-3-phosphoglycerol (n-C18:0) + H+ + Octadecanoate (n-C18:0)  (periplasm)

135. Cardiolipin synthase (periplasmic, n-C18:1) (CLPNS181pp)
   2 Phosphatidylglycerol (dioctadec-11-enoyl, n-C18:1) <-> Cardiolipin (tetraoctadec-11-enoyl, n-C18:1) + Glycerol  (periplasm)
   Genes: U0034_RS21285 [WP_085225032_1] or cls [WP_085226056_1] or U0034_RS15755 [WP_085227230_1] or U0034_RS12570 [WP_085227934_1]

136. Cardiolipin hydrolase (periplasm, n-C18:1) (CLPNH181pp)
   Cardiolipin (tetraoctadec-11-enoyl, n-C18:1) + H2O -> H+ + 1,2-dioctadec-11-enoyl-sn-glycerol 3-phosphate + Phosphatidylglycerol (dioctadec-11-enoyl, n-C18:1)  (periplasm)

137. Phospholipase A2 (phosphatidate, n-C18:1) (periplasm) (PLIPA2A181pp)
   H2O + 1,2-dioctadec-11-enoyl-sn-glycerol 3-phosphate -> 1-octadec-11-enoyl-sn-glycerol 3-phosphate + H+ + Octadecenoate (n-C18:1)  (periplasm)

138. Lysophospholipase L1 (2-acylglycerophosphotidate, n-C18:1) (periplasm) (LPLIPAL1A181pp)
   1-octadec-11-enoyl-sn-glycerol 3-phosphate + H2O -> Glycerol 3-phosphate + H+ + Octadecenoate (n-C18:1)  (periplasm)
   Genes: U0034_RS00705 [WP_085230491_1]

139. Phospholipase A1 (phosphatidylglycerol, n-C18:1) (periplasm) (PLIPA1G181pp)
   H2O + Phosphatidylglycerol (dioctadec-11-enoyl, n-C18:1) -> 2-Acyl-sn-glycero-3-phosphoglycerol (n-C18:1) + H+ + Octadecenoate (n-C18:1)  (periplasm)

140. Phosphatidylglycerol phosphate phosphatase (periplasm, n-C14:0) (PGPP140pp)
   H2O + Phosphatidylglycerophosphate (ditetradecanoyl, n-C14:0) -> Phosphatidylglycerol (ditetradecanoyl, n-C14:0) + Phosphate  (periplasm)
   Genes: U0034_RS06620 [WP_085223218_1]

141. Phospholipase A1 (phosphatidylglycerol, n-C14:0) (periplasm) (PLIPA1G140pp)
   H2O + Phosphatidylglycerol (ditetradecanoyl, n-C14:0) -> 2-Acyl-sn-glycero-3-phosphoglycerol (n-C14:0) + H+ + Tetradecanoate (n-C14:0)  (periplasm)

142. Phospholipase A2 (phosphatidylglycerol, n-C14:0) (periplasm) (PLIPA2G140pp)
   H2O + Phosphatidylglycerol (ditetradecanoyl, n-C14:0) -> 1-Acyl-sn-glycero-3-phosphoglycerol (n-C14:0) + H+ + Tetradecanoate (n-C14:0)  (periplasm)

143. Lysophospholipase L1 (2-acylglycerophosphoglycerol, n-C14:0) (periplasm) (LPLIPAL1G140pp)
   1-Acyl-sn-glycero-3-phosphoglycerol (n-C14:0) + H2O -> Glycerophosphoglycerol + H+ + Tetradecanoate (n-C14:0)  (periplasm)
   Genes: U0034_RS00705 [WP_085230491_1]

144. Phosphatidylglycerol phosphate phosphatase (periplasm, n-C14:1) (PGPP141pp)
   H2O + Phosphatidylglycerophosphate (ditetradec-7-enoyl, n-C14:1) -> Phosphatidylglycerol (ditetradec-7-enoyl, n-C14:1) + Phosphate  (periplasm)
   Genes: U0034_RS06620 [WP_085223218_1]

145. Phosphatidylglycerol phosphate phosphatase (periplasm, n-C16:0) (PGPP160pp), EC 3.1.3.27
   H2O + Phosphatidylglycerophosphate (dihexadecanoyl, n-C16:0) -> Phosphatidylglycerol (dihexadecanoyl, n-C16:0) + Phosphate  (periplasm)
   Genes: U0034_RS06620 [WP_085223218_1]

146. Phosphatidylglycerol phosphate phosphatase (periplasm, n-C16:1) (PGPP161pp), EC 3.1.3.27
   H2O + Phosphatidylglycerophosphate (dihexadec-9-enoyl, n-C16:1) -> Phosphatidylglycerol (dihexadec-9-enoyl, n-C16:1) + Phosphate  (periplasm)
   Genes: U0034_RS06620 [WP_085223218_1]

147. Phosphatidylglycerol phosphate phosphatase (periplasm, n-C18:0) (PGPP180pp), EC 3.1.3.27
   H2O + Phosphatidylglycerophosphate (dioctadecanoyl, n-C18:0) -> Phosphatidylglycerol (dioctadecanoyl, n-C18:0) + Phosphate  (periplasm)
   Genes: U0034_RS06620 [WP_085223218_1]

148. Phosphatidylglycerol phosphate phosphatase (periplasm, n-C18:1) (PGPP181pp), EC 3.1.3.27
   H2O + Phosphatidylglycerophosphate (dioctadec-11-enoyl, n-C18:1) -> Phosphatidylglycerol (dioctadec-11-enoyl, n-C18:1) + Phosphate  (periplasm)
   Genes: U0034_RS06620 [WP_085223218_1]

149. Phospholipase A1 (phosphatidylethanolamine, n-C12:0) (periplasm) (PLIPA1E120pp)
   H2O + Phosphatidylethanolamine (didodecanoyl, n-C12:0) -> 2-Acyl-sn-glycero-3-phosphoethanolamine (n-C12:0) + Dodecanoate (n-C12:0) + H+  (periplasm)

150. Phospholipase A1 (phosphatidylethanolamine, n-C14:0) (periplasm) (PLIPA1E140pp)
   H2O + Phosphatidylethanolamine (ditetradecanoyl, n-C14:0) -> 2-Acyl-sn-glycero-3-phosphoethanolamine (n-C14:0) + H+ + Tetradecanoate (n-C14:0)  (periplasm)

151. Phospholipase A1 (phosphatidylethanolamine, n-C14:1) (periplasm) (PLIPA1E141pp)
   H2O + Phosphatidylethanolamine (ditetradec-7-enoyl, n-C14:1) -> 2-Acyl-sn-glycero-3-phosphoethanolamine (n-C14:1) + H+ + Tetradecenoate (n-C14:1)  (periplasm)

152. Phospholipase A1 (phosphatidylethanolamine, n-C16:0) (periplasm) (PLIPA1E160pp), EC 3.1.1.32
   H2O + Phosphatidylethanolamine (dihexadecanoyl, n-C16:0) -> 2-Acyl-sn-glycero-3-phosphoethanolamine (n-C16:0) + H+ + Hexadecanoate (n-C16:0)  (periplasm)

153. Phospholipase A1 (phosphatidylethanolamine, n-C16:1) (periplasm) (PLIPA1E161pp)
   H2O + Phosphatidylethanolamine (dihexadec-9enoyl, n-C16:1) -> 2-Acyl-sn-glycero-3-phosphoethanolamine (n-C16:1) + H+ + Hexadecenoate (n-C16:1)  (periplasm)

154. Phospholipase A1 (phosphatidylethanolamine, n-C18:0) (periplasm) (PLIPA1E180pp), EC 3.1.1.32
   H2O + Phosphatidylethanolamine (dioctadecanoyl, n-C18:0) -> 2-Acyl-sn-glycero-3-phosphoethanolamine (n-C18:0) + H+ + Octadecanoate (n-C18:0)  (periplasm)

155. Phospholipase A1 (phosphatidylethanolamine, n-C18:1) (periplasm) (PLIPA1E181pp)
   H2O + Phosphatidylethanolamine (dioctadec-11-enoyl, n-C18:1) -> 2-Acyl-sn-glycero-3-phosphoethanolamine (n-C18:1) + H+ + Octadecenoate (n-C18:1)  (periplasm)

156. Phospholipase A2 (phosphatidate, n-C14:0) (periplasm) (PLIPA2A140pp), EC 3.1.1.4
   H2O + 1,2-ditetradecanoyl-sn-glycerol 3-phosphate -> 1-tetradecanoyl-sn-glycerol 3-phosphate + H+ + Tetradecanoate (n-C14:0)  (periplasm)

157. Lysophospholipase L1 (2-acylglycerophosphotidate, n-C14:0) (periplasm) (LPLIPAL1A140pp), EC 3.1.1.5
   1-tetradecanoyl-sn-glycerol 3-phosphate + H2O -> Glycerol 3-phosphate + H+ + Tetradecanoate (n-C14:0)  (periplasm)
   Genes: U0034_RS00705 [WP_085230491_1]

158. Phospholipase A2 (phosphatidylethanolamine, n-C12:0) (periplasm) (PLIPA2E120pp)
   H2O + Phosphatidylethanolamine (didodecanoyl, n-C12:0) -> 1-Acyl-sn-glycero-3-phosphoethanolamine (n-C12:0) + Dodecanoate (n-C12:0) + H+  (periplasm)

159. Lysophospholipase L1 (2-acylglycerophosphoethanolamine, n-C12:0) (periplasm) (LPLIPAL1E120pp)
   1-Acyl-sn-glycero-3-phosphoethanolamine (n-C12:0) + H2O -> Dodecanoate (n-C12:0) + Sn-Glycero-3-phosphoethanolamine + H+  (periplasm)
   Genes: U0034_RS00705 [WP_085230491_1]

160. Phospholipase A2 (phosphatidylethanolamine, n-C14:0) (periplasm) (PLIPA2E140pp)
   H2O + Phosphatidylethanolamine (ditetradecanoyl, n-C14:0) -> 1-Acyl-sn-glycero-3-phosphoethanolamine (n-C14:0) + H+ + Tetradecanoate (n-C14:0)  (periplasm)

161. Lysophospholipase L1 (2-acylglycerophosphoethanolamine, n-C14:0) (periplasm) (LPLIPAL1E140pp)
   1-Acyl-sn-glycero-3-phosphoethanolamine (n-C14:0) + H2O -> Sn-Glycero-3-phosphoethanolamine + H+ + Tetradecanoate (n-C14:0)  (periplasm)
   Genes: U0034_RS00705 [WP_085230491_1]

162. Phospholipase A2 (phosphatidylethanolamine, n-C14:1) (periplasm) (PLIPA2E141pp)
   H2O + Phosphatidylethanolamine (ditetradec-7-enoyl, n-C14:1) -> 1-Acyl-sn-glycero-3-phosphoethanolamine (n-C14:1) + H+ + Tetradecenoate (n-C14:1)  (periplasm)

163. Lysophospholipase L1 (2-acylglycerophosphoethanolamine, n-C14:1) (periplasm) (LPLIPAL1E141pp)
   1-Acyl-sn-glycero-3-phosphoethanolamine (n-C14:1) + H2O -> Sn-Glycero-3-phosphoethanolamine + H+ + Tetradecenoate (n-C14:1)  (periplasm)
   Genes: U0034_RS00705 [WP_085230491_1]

164. Phospholipase A2 (phosphatidylethanolamine, n-C16:1) (periplasm) (PLIPA2E161pp)
   H2O + Phosphatidylethanolamine (dihexadec-9enoyl, n-C16:1) -> 1-Acyl-sn-glycero-3-phosphoethanolamine (n-C16:1) + H+ + Hexadecenoate (n-C16:1)  (periplasm)

165. Lysophospholipase L1 (2-acylglycerophosphoethanolamine, n-C16:1) (periplasm) (LPLIPAL1E161pp)
   1-Acyl-sn-glycero-3-phosphoethanolamine (n-C16:1) + H2O -> Sn-Glycero-3-phosphoethanolamine + H+ + Hexadecenoate (n-C16:1)  (periplasm)
   Genes: U0034_RS00705 [WP_085230491_1]

166. Phospholipase A2 (phosphatidylethanolamine, n-C18:1) (periplasm) (PLIPA2E181pp)
   H2O + Phosphatidylethanolamine (dioctadec-11-enoyl, n-C18:1) -> 1-Acyl-sn-glycero-3-phosphoethanolamine (n-C18:1) + H+ + Octadecenoate (n-C18:1)  (periplasm)

167. Lysophospholipase L1 (2-acylglycerophosphoethanolamine, n-C18:1) (periplasm) (LPLIPAL1E181pp)
   1-Acyl-sn-glycero-3-phosphoethanolamine (n-C18:1) + H2O -> Sn-Glycero-3-phosphoethanolamine + H+ + Octadecenoate (n-C18:1)  (periplasm)
   Genes: U0034_RS00705 [WP_085230491_1]